Receptor: sdc2
Organism: Danio rerio

Ligands in cell-cell communication lists:
angptl4: listed by CellChatDB, ConnectomeDB2025; ANGPTL signalling; secreted signaling; inferred from the human pair; PMID 29017031
ptn: listed by CellChatDB, ConnectomeDB2025; PTN signalling; secreted signaling; inferred from the human pair; PMID 28356350, 25620911, 39285301
cxcl8a: listed by ConnectomeDB2025; inferred from the human pair; PMID 7524669
cxcl8b.3: listed by ConnectomeDB2025; inferred from the human pair; PMID 14527339
fgf1a: listed by ConnectomeDB2025; inferred from the human pair; PMID 7524669
fgf2: listed by ConnectomeDB2025; inferred from the human pair; PMID 7524669
fn1b: listed by ConnectomeDB2025; inferred from the human pair; PMID 10772816
lama3: listed by ConnectomeDB2025; inferred from the human pair; PMID 11373281
mdka: listed by CellChatDB; MK signalling; secreted signaling; PMID 28356350
mdkb: listed by CellChatDB; MK signalling; secreted signaling; PMID 28356350
si:ch211-262h13.5: listed by ConnectomeDB2025; inferred from the human pair; PMID 7524669
tgfb1a: listed by ConnectomeDB2025; inferred from the human pair; PMID 14976204